A KEGG organism pathway
Organism: Ciconia boyciana (Oriental stork) (Eukaryotes > Animals > Birds > other Neoaves)
The steps and any description are KEGG's general ones. This genome's genes are matched to them by orthology.
Only part of this genome's gene assignments is listed here.

[Reactions]
  Morphine (BAN) => Morphine-3-glucuronide. Morphine + UDP-glucuronate <=> Morphine-3-glucuronide + UDP (R08262, EC 2.4.1.17). Catalysed by glucuronosyltransferase: 140657600, 140657606.
  Morphine (BAN) => Morphine-6-glucuronide. Morphine + UDP-glucuronate <=> Morphine-6-glucuronide + UDP (R08263, EC 2.4.1.17). Catalysed by glucuronosyltransferase: 140657600, 140657606.
  Codeine (USP) => Codeine-6-glucuronide. UDP-glucuronate + Codeine <=> UDP + Codeine-6-glucuronide (R08261, EC 2.4.1.17). Catalysed by glucuronosyltransferase: 140657600, 140657606.
  Tamoxifen (INN) => Tamoxifen N-oxide. Tamoxifen + Oxygen + NADPH + H+ <=> Tamoxifen N-oxide + NADP+ + H2O (R08266, EC 1.14.13.8). Catalysed by dimethylaniline monooxygenase (N-oxide forming) / hypotaurine monooxygenase: FMO4 (140654528).
  Aldophosphamide => 4-Glutathionyl cyclophosphamide. Aldophosphamide + Glutathione <=> 4-Glutathionyl cyclophosphamide + H2O (R08280, EC 2.5.1.18). Catalysed by prostaglandin-H2 D-isomerase / glutathione transferase: HPGDS (140651589); glutathione S-transferase kappa 1: GSTK1 (140659562).
  Aldophosphamide => Alcophosphamide. Aldophosphamide + NADH + H+ <=> Alcophosphamide + NAD+ (R08281, EC 1.1.1.1). Catalysed by S-(hydroxymethyl)glutathione dehydrogenase / alcohol dehydrogenase: 140651664.
  Aldophosphamide => Carboxyphosphamide. Aldophosphamide + NAD+ + H2O <=> Carboxyphosphamide + NADH + H+ (R08282, EC 1.2.1.5). Catalysed by aldehyde dehydrogenase (NAD(P)+): 140653644.
  Aldophosphamide => Carboxyphosphamide. Aldophosphamide + NADP+ + H2O <=> Carboxyphosphamide + NADPH + H+ (R08283, EC 1.2.1.5). Catalysed by aldehyde dehydrogenase (NAD(P)+): 140653644.
  2-Phenyl-1,3-propanediol monocarbamate => 3-Carbamoyl-2-phenylpropionaldehyde. 2-Phenyl-1,3-propanediol monocarbamate + NAD+ <=> 3-Carbamoyl-2-phenylpropionaldehyde + NADH + H+ (R08306, EC 1.1.1.1). Catalysed by S-(hydroxymethyl)glutathione dehydrogenase / alcohol dehydrogenase: 140651664.
  3-Carbamoyl-2-phenylpropionaldehyde => 3-Carbamoyl-2-phenylpropionic acid. 3-Carbamoyl-2-phenylpropionaldehyde + NAD+ + H2O <=> 3-Carbamoyl-2-phenylpropionic acid + NADH + H+ (R08307, EC 1.2.1.5). Catalysed by aldehyde dehydrogenase (NAD(P)+): 140653644.
  4-Hydroxy-5-phenyltetrahydro-1,3-oxazin-2-one => 5-Phenyl-1,3-oxazinane-2,4-dione. 4-Hydroxy-5-phenyltetrahydro-1,3-oxazin-2-one + NAD+ <=> 5-Phenyl-1,3-oxazinane-2,4-dione + NADH + H+ (R08310, EC 1.1.1.1). Catalysed by S-(hydroxymethyl)glutathione dehydrogenase / alcohol dehydrogenase: 140651664.
  Citalopram aldehyde => Citalopram propionic acid. Citalopram aldehyde + H2O + Oxygen <=> Citalopram propionic acid + Hydrogen peroxide (R08349, EC 1.2.3.1). Catalysed by aldehyde oxidase: AOX1 (140657295).

Name of this pathway: Drug metabolism - cytochrome P450 - Ciconia boyciana (Oriental stork)
KEGG pathway cboy00982
Class: Metabolism > Xenobiotics biodegradation and metabolism
